L-valine biosynthesis in Paenibacillus monticola

Class: Amino-acid biosynthesis. Proteins placed by automatic annotation (unreviewed entries).

Sub-pathway: L-valine from pyruvate
Step 1 of 4: acetolactate synthase (EC 2.2.1.6). Genes: ilvB (GJB61_02815, A0A7X2H1P1), ilvN (GJB61_02820, A0A7X2H1P7), ilvB (GJB61_04130, A0A7X2L0K5)
  2 pyruvate + H(+) = (2S)-2-acetolactate + CO2 [RHEA:25249]
Step 2 of 4: ketol-acid reductoisomerase (NADP(+)) (EC 1.1.1.86); ketol-acid reductoisomerase [NAD(P)(+)] (EC 1.1.1.383). Genes: ilvC (GJB61_02825, A0A7X2H3A4)
  (2R)-2,3-dihydroxy-3-methylbutanoate + NADP(+) = (2S)-2-acetolactate + NADPH + H(+) [RHEA:22068]
  (2R,3R)-2,3-dihydroxy-3-methylpentanoate + NADP(+) = (S)-2-ethyl-2-hydroxy-3-oxobutanoate + NADPH + H(+) [RHEA:13493]
Step 3 of 4: dihydroxy-acid dehydratase (EC 4.2.1.9). Genes: ilvD (GJB61_23530, A0A7X2H9G7)
  (2R)-2,3-dihydroxy-3-methylbutanoate = 3-methyl-2-oxobutanoate + H2O [RHEA:24809]
  (2R,3R)-2,3-dihydroxy-3-methylpentanoate = (S)-3-methyl-2-oxopentanoate + H2O [RHEA:27694]
Step 3 of 4: dihydroxy-acid dehydratase (EC 4.2.1.9). Genes: ilvD (GJB61_00145, A0A7X2H117)
  (2R,3R)-2,3-dihydroxy-3-methylpentanoate = (S)-3-methyl-2-oxopentanoate + H2O [RHEA:27694]
  (2R)-2,3-dihydroxy-3-methylbutanoate = 3-methyl-2-oxobutanoate + H2O [RHEA:24809]
Step 4 of 4: branched-chain-amino-acid transaminase (EC 2.6.1.42). Genes: ilvE (GJB61_25100, A0A7X2HA69)
  L-isoleucine + 2-oxoglutarate = (S)-3-methyl-2-oxopentanoate + L-glutamate [RHEA:24801]
  L-valine + 2-oxoglutarate = 3-methyl-2-oxobutanoate + L-glutamate [RHEA:24813]
  L-leucine + 2-oxoglutarate = 4-methyl-2-oxopentanoate + L-glutamate [RHEA:18321]
